Glutathione metabolism - Alkalibacter rhizosphaerae
KEGG pathway alka00480
Organism: Alkalibacter rhizosphaerae (Prokaryotes > Bacteria > Clostridia > Alkalibacter)
Genes are placed on KEGG's reference pathway by orthology. The organism may not use every step.
Class: Metabolism > Metabolism of other amino acids

Reactions
L-Glutamate => gamma-L-Glutamyl-L-cysteine. ATP + L-Glutamate + L-Cysteine <=> ADP + Orthophosphate + gamma-L-Glutamyl-L-cysteine (R00894, EC 6.3.2.2). Catalysed by glutamate---cysteine ligase: J0B03_08750.
Glutathione => Glutathione disulfide. Hydrogen peroxide + 2 Glutathione <=> Glutathione disulfide + 2 H2O (R00274, EC 1.11.1.9). Catalysed by glutathione peroxidase: J0B03_10060.
Cys-Gly => Glycine + L-Cysteine. Cys-Gly + H2O <=> L-Cysteine + Glycine (R00899, EC 3.4.13.-). Catalysed by dipeptidase D: J0B03_10170.
R-S-Cysteinylglycine => S-Substituted L-cysteine + Glycine. R-S-Cysteinylglycine + H2O <=> S-Substituted L-cysteine + Glycine (R04951, EC 3.4.13.-). Catalysed by dipeptidase D: J0B03_10170.
NADP+ => NADPH. 6-Phospho-D-gluconate + NADP+ <=> D-Ribulose 5-phosphate + CO2 + NADPH + H+ (R01528, EC 1.1.1.44). Catalysed by 6-phosphogluconate dehydrogenase: gnd (J0B03_00610).
NADP+ => NADPH. beta-D-Glucose 6-phosphate + NADP+ <=> D-Glucono-1,5-lactone 6-phosphate + NADPH + H+ (R02736, EC 1.1.1.363, 1.1.1.49). Catalysed by glucose-6-phosphate 1-dehydrogenase: zwf (J0B03_00615).
